A KEGG organism pathway
Organism: Solwaraspora sp. WMMA2056
Genes are placed on KEGG's reference pathway by orthology. The organism may not use every step.
Only part of this genome's gene assignments is listed here.

[Reactions]
- Enzyme N6-(dihydrolipoyl)lysine <=> Enzyme N6-(lipoyl)lysine. Enzyme N6-(dihydrolipoyl)lysine + NAD+ <=> Enzyme N6-(lipoyl)lysine + NADH + H+ (R07618, EC 1.8.1.4). Catalysed by dihydrolipoyl dehydrogenase: lpdA (O7608_15075).
- Phosphoenolpyruvate => Pyruvate. ATP + Pyruvate <=> ADP + Phosphoenolpyruvate (R00200, EC 2.7.1.40). Catalysed by pyruvate kinase: pyk (O7608_16890).
- Acetate <=> Acetyl adenylate. ATP + Acetate <=> Diphosphate + Acetyl adenylate (R00316, EC 6.2.1.1). Catalysed by acetyl-CoA synthetase: acs (O7608_06330).
- Acetyl adenylate <=> Acetyl-CoA. Acetyl adenylate + CoA <=> AMP + Acetyl-CoA (R00236, EC 6.2.1.1). Catalysed by acetyl-CoA synthetase: acs.
- Phosphoenolpyruvate => Pyruvate. Nucleoside triphosphate + Pyruvate <=> NDP + Phosphoenolpyruvate (R02320, EC 2.7.1.40). Catalysed by pyruvate kinase: pyk.

This pathway is Pyruvate metabolism - Solwaraspora sp. WMMA2056.
KEGG pathway solw00620
Class: Metabolism > Carbohydrate metabolism
